# Glycerolipid metabolism - Cellulomonas gilvus
KEGG pathway cga00561
Organism: Cellulomonas gilvus (Prokaryotes > Bacteria > Actinomycetota > Cellulomonas)
Genes are placed on KEGG's reference pathway by orthology. The organism may not use every step.
Only part of this genome's gene assignments is listed here.
Class: Metabolism > Lipid metabolism

## Reactions
  1-Acyl-sn-glycerol 3-phosphate => Phosphatidate. Phosphatidate + CoA <=> 1-Acyl-sn-glycerol 3-phosphate + Acyl-CoA (R02241, EC 2.3.1.51). Catalysed by 1-acyl-sn-glycerol-3-phosphate acyltransferase: Celgi_1434, Celgi_1660.
  sn-Glycerol 3-phosphate => Glycerol. sn-Glycerol 3-phosphate + H2O <=> Glycerol + Orthophosphate (R00841, EC 3.1.3.21). Catalysed by glycerol-1-phosphatase: Celgi_1941.
  Glycerol => sn-Glycerol 3-phosphate. ATP + Glycerol <=> ADP + sn-Glycerol 3-phosphate (R00847, EC 2.7.1.30). Catalysed by glycerol kinase: Celgi_0286.
  1,2-Diacyl-sn-glycerol => Phosphatidate. ATP + 1,2-Diacyl-sn-glycerol <=> ADP + Phosphatidate (R02240, EC 2.7.1.107). Catalysed by diacylglycerol kinase (ATP): Celgi_1754.
  Digalactosyl-diacylglycerol => 1,2-Diacyl-3-beta-D-galactosyl-sn-glycerol. Digalactosyl-diacylglycerol + H2O <=> 1,2-Diacyl-3-beta-D-galactosyl-sn-glycerol + D-Galactose (R04470, EC 3.2.1.22). Catalysed by alpha-galactosidase: Celgi_2554, Celgi_2570.
  Glycerone => Glycerone phosphate. Phosphoenolpyruvate + Glycerone <=> Pyruvate + Glycerone phosphate (R01012, EC 2.7.1.121). Catalysed by phosphoenolpyruvate---glycerone phosphotransferase subunit DhaK: Celgi_2127; phosphoenolpyruvate---glycerone phosphotransferase subunit DhaL: Celgi_2126; phosphoenolpyruvate---glycerone phosphotransferase subunit DhaM: Celgi_2125.
  D-Glycerate => 2-Phospho-D-glycerate. D-Glycerate + ATP <=> 2-Phospho-D-glycerate + ADP (R08572, EC 2.7.1.165). Catalysed by glycerate 2-kinase: Celgi_1414.
